Phosphatidylethanolamine biosynthesis in Magnetospirillum moscoviense

Class: Phospholipid metabolism. Proteins placed by automatic annotation (unreviewed entries).

Sub-pathway: phosphatidylethanolamine from CDP-diacylglycerol
Step 2 of 2: phosphatidylserine decarboxylase (EC 4.1.1.65). Genes: psd (A6A05_07035, A0A178N0R6)
  a 1,2-diacyl-sn-glycero-3-phospho-L-serine + H(+) = a 1,2-diacyl-sn-glycero-3-phosphoethanolamine + CO2 [RHEA:20828]
